Organism: Equus caballus

Receptors in cell-cell communication lists:
1. RXFP1: listed by ConnectomeDB2025; inferred from the human pair; PMID 16411781
2. RXFP2: listed by ConnectomeDB2025; inferred from the human pair; PMID 12114498, 15649866, 16411781, 20560146
3. RXFP3: listed by ConnectomeDB2025; inferred from the human pair; PMID 16411781

Ligand: INSL3